C5-Branched dibasic acid metabolism in Photorhabdus luminescens subsp. laumondii (strain TT01)
Subsystem of Path2Models BMID000000141690, a genome-scale metabolic model of Photorhabdus luminescens subsp. laumondii (strain TT01). It holds 5 reactions and 11 genes.
The model assigns no subsystems; reactions are grouped by the KEGG pathway of their KEGG reaction, so a group may be only a fragment of its pathway. Arrows are two-way because the pipeline did not curate directions.

1. R03898 (MNXR15483_i), EC 4.2.1.35
   H2O + citraconate(2-) ⇌ D-erythro-3-methylmalate(2-)  (intracellular)
   Genes: plu1869 or plu1870 or plu3675 or plu3676
   KEGG R03898

2. (2R,3S)-3-methylmalate:NAD+ oxidoreductase (MNXR14719_i), EC 1.1.1.85, 1.1.1.n5
   NADH(2-) + CO(2) + 2-oxobutanoate ⇌ D-erythro-3-methylmalate(2-) + NAD(+)  (intracellular)
   Genes: plu3674
   KEGG R00994

3. (R)-2-Methylmalate hydro-lyase (MNXR7636_i), EC 4.2.1.35
   H2O + citraconate(2-) ⇌ D-citramalate(2-)  (intracellular)
   Genes: plu1869 or plu1870 or plu3675 or plu3676
   KEGG R03896

4. pyruvate:pyruvate acetaldehydetransferase (decarboxylating) (MNXR392_i), EC 2.2.1.6, 4.1.3.18
   H(+) + 2 pyruvate ⇌ CO(2) + 2-acetyllactate  (intracellular)
   Genes: plu3665 or plu3666 or plu4684 or plu4685
   KEGG R00006, R00226

5. Itaconate:CoA ligase (ADP-forming) (MNXR3139_i), EC 6.2.1.5
   CoA + itaconate(2-) + ATP ⇌ itaconyl-CoA(5-) + ADP + phosphate  (intracellular)
   Genes: plu1432 or plu1433
   KEGG R02404